One subsystem of KBase model GCF_001477625.1, a genome-scale metabolic model of Paucibacter sp. KCTC 42545: 14 reactions and 27 genes.
The model file names no subsystems; reactions are grouped by the subsystem or pathway that their identifiers have in BiGG, VMH, KEGG or MetaCyc, so a group may be only a fragment of its pathway.

1. L-Alanine:NAD+ oxidoreductase (deaminating), EC 1.4.1.1
   H2O + NAD + L-Alanine ⇌ NADH + NH3 + Pyruvate + H+  (cytosol)
   Genes: AT984_RS15625
   KEGG R00396

2. L-Aspartic acid:oxygen oxidoreductase (deaminating), EC 1.4.3.16, 1.4.3.2
   H2O + O2 + L-Aspartate → NH3 + H2O2 + Oxaloacetate  (cytosol)
   Genes: AT984_RS11730
   KEGG R00357

3. L-Aspartate:2-oxoglutarate aminotransferase, EC 2.6.1.1
   2-Oxoglutarate + L-Aspartate ⇌ L-Glutamate + Oxaloacetate  (cytosol)
   Genes: AT984_RS07575 and AT984_RS00740 and AT984_RS06815 and AT984_RS18630 and AT984_RS21110 and AT984_RS07040 and AT984_RS09460 and AT984_RS18770 and AT984_RS09475 and AT984_RS11880
   KEGG R00355

4. L-glutamine:D-fructose-6-phosphate isomerase (deaminating), EC 2.6.1.16
   L-Glutamine + D-fructose-6-phosphate ⇌ L-Glutamate + D-Glucosamine phosphate  (cytosol)
   Genes: AT984_RS00505
   KEGG R00768

5. L-Glutamate:NAD+ oxidoreductase (deaminating), EC 1.4.1.2, 1.4.1.3, 1.4.1.4
   H2O + NAD + L-Glutamate ⇌ NADH + NH3 + 2-Oxoglutarate + H+  (cytosol)
   Genes: AT984_RS06335 or AT984_RS17730
   KEGG R00243

6. 4-Aminobutanoate:2-oxoglutarate aminotransferase, EC 2.6.1.19
   2-Oxoglutarate + GABA ⇌ L-Glutamate + 4-Oxobutanoate  (cytosol)
   Genes: AT984_RS00680
   KEGG R01648

7. L-Glutamate:ammonia ligase (ADP-forming), EC 6.3.1.2
   ATP + NH3 + L-Glutamate → ADP + Phosphate + L-Glutamine + H+  (cytosol)
   Genes: AT984_RS03090
   KEGG R00253

8. L-aspartate:L-glutamine amido-ligase (AMP-forming), EC 6.3.5.4
   H2O + ATP + L-Aspartate + L-Glutamine → PPi + AMP + L-Glutamate + 2 H+ + L-Asparagine  (cytosol)
   Genes: AT984_RS13600 and AT984_RS13605 and AT984_RS08790
   KEGG R00578

9. L-Glutamate:NADP+ oxidoreductase (deaminating), EC 1.4.1.3, 1.4.1.4
   H2O + NADP + L-Glutamate ⇌ NADPH + NH3 + 2-Oxoglutarate + H+  (cytosol)
   Genes: AT984_RS17730
   KEGG R00248

10. L-Glutamate:NADP+ oxidoreductase (transaminating), EC 1.4.1.13
   NADP + 2 L-Glutamate ⇌ NADPH + 2-Oxoglutarate + L-Glutamine + H+  (cytosol)
   Genes: AT984_RS10030 and AT984_RS14905 and AT984_RS14910
   KEGG R00114

11. L-Glutamine amidohydrolase, EC 3.5.1.2, 3.5.1.38, 6.3.5.4
   H2O + L-Glutamine → NH3 + L-Glutamate  (cytosol)
   Genes: AT984_RS04095
   KEGG R00256

12. L-Asparagine amidohydrolase, EC 3.5.1.1, 3.5.1.38
   H2O + L-Asparagine → NH3 + L-Aspartate  (cytosol)
   Genes: AT984_RS08985
   KEGG R00485

13. L-Citrulline:L-aspartate ligase (AMP-forming), EC 6.3.4.5
   ATP + L-Aspartate + Citrulline ⇌ PPi + AMP + 2 H+ + L-Argininosuccinate  (cytosol)
   Genes: AT984_RS11030
   KEGG R01954

14. 2-(Nomega-L-arginino)succinate arginine-lyase (fumarate-forming), EC 4.3.2.1
   L-Argininosuccinate ⇌ L-Arginine + Fumarate  (cytosol)
   Genes: AT984_RS05150
   KEGG R01086

Subsystem: Alanine, aspartate and glutamate metabolism